# Protein modification > targeting peptide maturation > mitochondrion > MPP mitochondrial signal peptidase heterodimer > subunit alpha

Organism: Calamus simplicifolius
Source: MapMan bin assignment (PLAZA 5.0)

Genes assigned to this bin (5):
CALSI_Maker00034572, CALSI_Maker00009759, CALSI_Maker00036371, CALSI_Maker00033604, CALSI_Maker00000342

Identifier: 18.11.2.2.1
Parent bin: Protein modification > targeting peptide maturation > mitochondrion > MPP mitochondrial signal peptidase heterodimer
